# Vesicle trafficking > exocytic trafficking > secretory vesicle trafficking > ECHIDNA-YIP trafficking complex > component ECHIDNA

Organism: Aegilops tauschii
Source: MapMan bin assignment (PLAZA 5.0)

Genes assigned to this bin (1):
- AET1Gv20266900

Identifier: 22.5.3.2.1
Parent bin: Vesicle trafficking > exocytic trafficking > secretory vesicle trafficking > ECHIDNA-YIP trafficking complex
